Murein Recycling in Acinetobacter bouvetii DSM 14964 CIP 107468
Subsystem of EMBL GEMs Acinetobacter bouvetii DSM 14964 CIP 107468, a genome-scale metabolic model of Acinetobacter bouvetii DSM 14964 CIP 107468. It holds 24 reactions and 18 genes.
The model file names no subsystems; reactions are grouped by the subsystem or pathway that their identifiers have in BiGG, VMH, KEGG or MetaCyc, so a group may be only a fragment of its pathway.

1. GlcNAc-anhMurNAc transport in via proton symport (periplasm) (AGMt2pp)
   N-Acetyl-D-glucosamine(anhydrous)N-Acetylmuramic acid [periplasm] + H+ [periplasm] => N-Acetyl-D-glucosamine(anhydrous)N-Acetylmuramic acid [cytosol] + H+ [cytosol]
   Genes: WP_005008926.1

2. N-Acetyl-D-glucosamine(anhydrous)N-Acetylmuramyl beta -1,4-N-acetylglucosaminidase (AGMH)
   N-Acetyl-D-glucosamine(anhydrous)N-Acetylmuramic acid + H2O => N-Acetyl-D-glucosamine + 1,6-anhydrous-N-Acetylmuramate  (cytosol)
   Genes: WP_005007385.1

3. N-acetylglucosamine kinase (ACGAMK), EC 2.7.1.59
   N-Acetyl-D-glucosamine + ATP => N-Acetyl-D-glucosamine 6-phosphate + ADP + H+  (cytosol)

4. 1,6-anhydrous-N-Acetylmuramate kinase (ANHMK)
   1,6-anhydrous-N-Acetylmuramate + ATP + H2O => N-acetylmuramate 6-phosphate + ADP + H+  (cytosol)
   Genes: WP_005006528.1

5. Murein D,D-endopeptidase (murein5px4p) (periplasm) (MDDEP3pp)
   H2O + Two disacharide linked murein units, pentapeptide crosslinked tetrapeptide (A2pm->D-ala) (middle of chain) => Two linked disacharide pentapeptide and tetrapeptide murein units (uncrosslinked, middle of chain)  (periplasm)
   Genes: WP_005013389.1

6. Murein D,D-endopeptidase (murein4px4px4p) (periplasm) (MDDEP4pp)
   H2O + Three disacharide linked murein units (tetrapeptide crosslinked tetrapeptide (A2pm->D-ala) & tetrapeptide corsslinked tetrapeptide (A2pm->D-ala)) (middle of chain) => Three disacharide linked murein units (tetrapeptide crosslinked tetrapeptide (A2pm->D-ala), one uncrosslinked tetrapaptide) (middle of chain)  (periplasm)
   Genes: WP_005013389.1

7. Murein lytic transglycosylase (murein4px4p4p) (periplasm) (MLTGY4pp)
   Three disacharide linked murein units (tetrapeptide crosslinked tetrapeptide (A2pm->D-ala), one uncrosslinked tetrapaptide) (middle of chain) => N-Acetyl-D-glucosamine(anhydrous)N-Acetylmuramyl-tetrapeptide + Two disacharide linked murein units, tetrapeptide corsslinked tetrapeptide (A2pm->D-ala) (middle of chain)  (periplasm)
   Genes: WP_005008427.1 or WP_005011196.1 or WP_005011336.1 or WP_005011341.1 or WP_005012877.1 or WP_018572477.1

8. GlcNAc-anhMurNAc tetrapeptide transport in via proton symport (periplasm) (AGM4Pt2pp)
   N-Acetyl-D-glucosamine(anhydrous)N-Acetylmuramyl-tetrapeptide [periplasm] + H+ [periplasm] => N-Acetyl-D-glucosamine(anhydrous)N-Acetylmuramyl-tetrapeptide [cytosol] + H+ [cytosol]
   Genes: WP_005008926.1

9. N-Acetyl-D-glucosamine(anhydrous)N-Acetylmuramyl-tetrapeptide amidase (AGM4PA)
   N-Acetyl-D-glucosamine(anhydrous)N-Acetylmuramyl-tetrapeptide + H2O => L-alanine-D-glutamate-meso-2,6-diaminoheptanedioate-D-alanine + N-Acetyl-D-glucosamine(anhydrous)N-Acetylmuramic acid  (cytosol)
   Genes: WP_005006597.1

10. UDP-N-acetylmuramate:L-alanyl-gamma-D-glutamyl-meso-diaminopimelate-D-alanine ligase (UM4PL)
   L-alanine-D-glutamate-meso-2,6-diaminoheptanedioate-D-alanine + ATP + UDP-N-acetylmuramate => ADP + H+ + Phosphate + UDP-N-acetylmuramoyl-L-alanyl-D-gamma-glutamyl-meso-2,6-diaminopimelate-D-alanine  (cytosol)
   Genes: WP_005006522.1

11. UDP-N-acetylmuramoyl-L-alanyl-D-gamma-glutamyl-meso-2,6-diaminopimelate-D-alanine L,D-carboxypeptidase (UM4PCP)
   H2O + UDP-N-acetylmuramoyl-L-alanyl-D-gamma-glutamyl-meso-2,6-diaminopimelate-D-alanine => D-Alanine + UDP-N-acetylmuramoyl-L-alanyl-D-gamma-glutamyl-meso-2,6-diaminopimelate  (cytosol)

12. N-Acetyl-D-glucosamine(anhydrous)N-Acetylmuramyl-tetrapeptide beta -1,4-N-acetylglucosaminidase (AGM4PH)
   N-Acetyl-D-glucosamine(anhydrous)N-Acetylmuramyl-tetrapeptide + H2O => N-Acetyl-D-glucosamine + 1,6-anhydrous-N-Acetylmuramyl-tetrapeptide  (cytosol)
   Genes: WP_005007385.1

13. Anhydrous-N-Acetylmuramyl-tetrapeptide amidase (AM4PA)
   1,6-anhydrous-N-Acetylmuramyl-tetrapeptide + H2O => L-alanine-D-glutamate-meso-2,6-diaminoheptanedioate-D-alanine + 1,6-anhydrous-N-Acetylmuramate  (cytosol)
   Genes: WP_005006597.1

14. Murein D,D-endopeptidase (murein4px4p) (periplasm) (MDDEP1pp)
   H2O + Two disacharide linked murein units, tetrapeptide corsslinked tetrapeptide (A2pm->D-ala) (middle of chain) => Two linked disacharide tetrapeptide murein units (uncrosslinked, middle of chain)  (periplasm)
   Genes: WP_005013389.1

15. Murein lytic transglycosylase (murein4p4p) (periplasm) (MLTGY1pp)
   Two linked disacharide tetrapeptide murein units (uncrosslinked, middle of chain) => 2 N-Acetyl-D-glucosamine(anhydrous)N-Acetylmuramyl-tetrapeptide  (periplasm)
   Genes: WP_005008427.1 or WP_005011196.1 or WP_005011336.1 or WP_005011341.1 or WP_005012877.1 or WP_018572477.1

16. Murein L,D-endopeptidase (murein3px3p) (periplasm) (MLDEP1pp)
   H2O + Two disacharide linked murein units, tripeptide crosslinked tripeptide (A2pm->A2pm) (middle of chain) => Two linked disacharide tripeptide murein units (uncrosslinked, middle of chain)  (periplasm)
   Genes: WP_005006737.1 or WP_005008641.1 or WP_005009361.1 or WP_005009362.1 or WP_005010594.1 or WP_005012273.1

17. Murein lytic transglycosylase (murein3p3p) (periplasm) (MLTGY3pp)
   Two linked disacharide tripeptide murein units (uncrosslinked, middle of chain) => 2 N-Acetyl-D-glucosamine(anhydrous)N-Acetylmuramyl-tripeptide  (periplasm)
   Genes: WP_005008427.1 or WP_005011196.1 or WP_005011336.1 or WP_005011341.1 or WP_005012877.1 or WP_018572477.1

18. GlcNAc-anhMurNAc tripeptide transport in via proton symport (periplasm) (AGM3Pt2pp)
   N-Acetyl-D-glucosamine(anhydrous)N-Acetylmuramyl-tripeptide [periplasm] + H+ [periplasm] => N-Acetyl-D-glucosamine(anhydrous)N-Acetylmuramyl-tripeptide [cytosol] + H+ [cytosol]
   Genes: WP_005008926.1

19. N-Acetyl-D-glucosamine(anhydrous)N-Acetylmuramyl-tripeptide amidase (AGM3PA)
   N-Acetyl-D-glucosamine(anhydrous)N-Acetylmuramyl-tripeptide + H2O => L-alanine-D-glutamate-meso-2,6-diaminoheptanedioate + N-Acetyl-D-glucosamine(anhydrous)N-Acetylmuramic acid  (cytosol)
   Genes: WP_005006597.1

20. UDP-N-acetylmuramate:L-alanyl-gamma-D-glutamyl-meso-diaminopimelate ligase (UM3PL)
   L-alanine-D-glutamate-meso-2,6-diaminoheptanedioate + ATP + UDP-N-acetylmuramate => ADP + H+ + Phosphate + UDP-N-acetylmuramoyl-L-alanyl-D-gamma-glutamyl-meso-2,6-diaminopimelate  (cytosol)
   Genes: WP_005006522.1

21. N-Acetyl-D-glucosamine(anhydrous)N-Acetylmuramyl-tripeptide beta -1,4-N-acetylglucosaminidase (AGM3PH)
   N-Acetyl-D-glucosamine(anhydrous)N-Acetylmuramyl-tripeptide + H2O => N-Acetyl-D-glucosamine + 1,6-anhydrous-N-Acetylmuramyl-tripeptide  (cytosol)
   Genes: WP_005007385.1

22. Anhydrous-N-Acetylmuramyl-tripeptide amidase (AM3PA)
   1,6-anhydrous-N-Acetylmuramyl-tripeptide + H2O => L-alanine-D-glutamate-meso-2,6-diaminoheptanedioate + 1,6-anhydrous-N-Acetylmuramate  (cytosol)
   Genes: WP_005006597.1

23. Murein L,D-endopeptidase (murein5px3p) (periplasm) (MLDEP2pp)
   H2O + Two disacharide linked murein units, pentapeptide corsslinked tripeptide (A2pm->A2pm) (middle of chain) => Two linked disacharide pentapeptide and tripeptide murein units (uncrosslinked, middle of chain)  (periplasm)
   Genes: WP_005006737.1 or WP_005008641.1 or WP_005009361.1 or WP_005009362.1 or WP_005010594.1 or WP_005012273.1

24. Murein lytic transglycosylase (murein4p3p) (periplasm) (MLTGY2pp)
   Two linked disacharide tetrapeptide and tripeptide murein units (uncrosslinked, middle of chain) => N-Acetyl-D-glucosamine(anhydrous)N-Acetylmuramyl-tripeptide + N-Acetyl-D-glucosamine(anhydrous)N-Acetylmuramyl-tetrapeptide  (periplasm)
   Genes: WP_005008427.1 or WP_005011196.1 or WP_005011336.1 or WP_005011341.1 or WP_005012877.1 or WP_018572477.1